Citrate cycle (TCA cycle) in unclassified Ruminococcaceae (metagenomic species pangenome msp_1637)
Subsystem of Gut microbiome atlas model msp_1637, a genome-scale metabolic model of unclassified Ruminococcaceae (metagenomic species pangenome msp_1637). It holds 10 reactions.
The model file names no subsystems; reactions are grouped by the subsystem or pathway that their identifiers have in BiGG, VMH, KEGG or MetaCyc, so a group may be only a fragment of its pathway.

1. Oxalosuccinate:NADP+ oxidoreductase (decarboxylating), EC 1.1.1.42
   H+ + Oxalosuccinate → CO2 + 2-Oxoglutarate  (cytosol)

2. 2-oxoglutarate:ferredoxin oxidoreductase (decarboxylating), EC 1.2.7.3
   CoA + 2-Oxoglutarate + 2 Oxidizedferredoxin → CO2 + 2 H+ + Succinyl-CoA + 2 Reducedferredoxin  (cytosol)

3. Succinate:CoA ligase (ADP-forming), EC 6.2.1.4, 6.2.1.5
   ATP + CoA + Succinate ⇌ ADP + Phosphate + Succinyl-CoA  (cytosol)

4. Pyruvate:carbon-dioxide ligase (ADP-forming), EC 6.4.1.1
   ATP + Pyruvate + H2CO3 ⇌ ADP + Phosphate + Oxaloacetate + H+  (cytosol)

5. Citrate oxaloacetate-lyase ((pro-3S)-CH2COO- -> acetyl-CoA), EC 2.3.3.1, 2.3.3.3, 4.1.3.7
   H2O + Acetyl-CoA + Oxaloacetate → CoA + H+ + Citrate  (cytosol)

6. citrate hydro-lyase, EC 4.2.1.3, 4.2.1.4
   Citrate ⇌ H2O + cis-Aconitate  (cytosol)

7. isocitrate hydro-lyase, EC 4.2.1.3
   Isocitrate ⇌ H2O + cis-Aconitate  (cytosol)

8. (S)-Malate hydro-lyase, EC 4.2.1.2
   L-Malate ⇌ H2O + Fumarate  (cytosol)

9. Succinate:ubiquinone oxidoreductase, EC 1.3.5.1
   Succinate + Q ⇌ Fumarate + QH2  (cytosol)

10. Isocitrate:NADP+ oxidoreductase (decarboxylating), EC 1.1.1.42
   NADPH + H+ + Oxalosuccinate → NADP + Isocitrate  (cytosol)